Nicotinate and nicotinamide metabolism - Mesomycoplasma flocculare
KEGG pathway mfq00760
Organism: Mesomycoplasma flocculare (Prokaryotes > Bacteria > Mycoplasmatota > Mesomycoplasma)
Projected from a reference pathway through KEGG orthologs, so not all of it need apply to this organism.
Class: Metabolism > Metabolism of cofactors and vitamins

[Reactions]
- Nicotinate D-ribonucleotide <=> Deamino-NAD+. ATP + Nicotinate D-ribonucleotide <=> Diphosphate + Deamino-NAD+ (R03005, EC 2.7.7.18). Catalysed by nicotinate-nucleotide adenylyltransferase: nadD-1 (MYF_01060), nadD-2 (MYF_01115).
- Deamino-NAD+ => NAD+. ATP + Deamino-NAD+ + Ammonia <=> AMP + Diphosphate + NAD+ (R00189, EC 6.3.1.5). Catalysed by NAD+ synthase: nadE-1 (MYF_01075), nadE-2 (MYF_01130).
- Nicotinate D-ribonucleotide <=> Nicotinate. Nicotinate D-ribonucleotide + Diphosphate + ADP + Orthophosphate <=> Nicotinate + 5-Phospho-alpha-D-ribose 1-diphosphate + ATP + H2O + H+ (R01724, EC 6.3.4.21). Catalysed by nicotinate phosphoribosyltransferase: pncB (MYF_01685).
- Nicotinate D-ribonucleoside <=> Nicotinate. Nicotinate D-ribonucleoside + Orthophosphate <=> Nicotinate + alpha-D-Ribose 1-phosphate + H+ (R02295, EC 2.4.2.1). Catalysed by purine-nucleoside phosphorylase: deoD (MYF_00405).
- Nicotinamide D-ribonucleotide <=> NAD+. ATP + Nicotinamide D-ribonucleotide <=> Diphosphate + NAD+ (R00137, EC 2.7.7.18). Catalysed by nicotinate-nucleotide adenylyltransferase: nadD-1, nadD-2.
- Nicotinamide-beta-riboside <=> Nicotinamide. Nicotinamide-beta-riboside + Orthophosphate <=> Nicotinamide + alpha-D-Ribose 1-phosphate (R02294, EC 2.4.2.1). Catalysed by purine-nucleoside phosphorylase: deoD.
